One subsystem of EMBL GEMs Streptomyces megasporus NRRL B 16372, a genome-scale metabolic model of Streptomyces megasporus NRRL B 16372: 19 reactions and 26 genes.
The model file names no subsystems; reactions are grouped by the subsystem or pathway that their identifiers have in BiGG, VMH, KEGG or MetaCyc, so a group may be only a fragment of its pathway.

reaction | equation | compartment | EC | gene rule | PMID
Formate dehydrogenase (quinone-8: 2 protons) | Formate [cytosol] + 3 H+ [cytosol] + Ubiquinone-8 [cytosol] -> CO2 [cytosol] + Ubiquinol-8 [cytosol] + 2 H+ [extracellular space] | several | 1.2.2.1 | WP_051718191.1 | -
Glucose dehydrogenase (ubiquinone-8 as acceptor) (periplasm) | Ubiquinone-8 [cytosol] + D-Glucose [periplasm] + H2O [periplasm] -> Ubiquinol-8 [cytosol] + D-Gluconate [periplasm] + H+ [periplasm] | several | - | WP_031505692.1 or WP_031507890.1 | -
Hydrogenase (ubiquinone-8: 2 protons) | 2 H+ [cytosol] + H2 [cytosol] + Ubiquinone-8 [cytosol] -> Ubiquinol-8 [cytosol] + 2 H+ [extracellular space] | several | - | WP_031511484.1 and WP_031511485.1 | -
Hydrogenase (ubiquinone-8: 2 protons) (periplasm) | 2 H+ [cytosol] + H2 [cytosol] + Ubiquinone-8 [cytosol] -> Ubiquinol-8 [cytosol] + 2 H+ [periplasm] | several | - | WP_031511484.1 and WP_031511485.1 | -
Hydrogenase (menaquinone8: 2 protons) (periplasm) | 2 H+ [cytosol] + H2 [cytosol] + Menaquinone 8 [cytosol] -> Menaquinol 8 [cytosol] + 2 H+ [periplasm] | several | - | WP_031511484.1 and WP_031511485.1 | -
Hydrogenase (Demethylmenaquinone-8: 2 protons) | 2-Demethylmenaquinone 8 [cytosol] + 2 H+ [cytosol] + H2 [cytosol] -> 2-Demethylmenaquinol 8 [cytosol] + 2 H+ [extracellular space] | several | 1.18.99.1 | WP_031511484.1 and WP_031511485.1 | -
Hydrogenase (Demethylmenaquinone-8: 2 protons) (periplasm) | 2-Demethylmenaquinone 8 [cytosol] + 2 H+ [cytosol] + H2 [cytosol] -> 2-Demethylmenaquinol 8 [cytosol] + 2 H+ [periplasm] | several | 1.18.99.1 | WP_031511484.1 and WP_031511485.1 | -
L-Lactate dehydrogenase (ubiquinone) | L-Lactate + Ubiquinone-8 -> Pyruvate + Ubiquinol-8 | cytosol | 1.1.2.3 | WP_078591730.1 or (WP_031511322.1 and WP_031511323.1 and WP_031511324.1) | -
Pyruvate oxidase | H2O + Pyruvate + Ubiquinone-8 -> Acetate + CO2 + Ubiquinol-8 | cytosol | - | WP_031509640.1 | -
L-Lactate dehydrogenase (menaquinone) | L-Lactate + Menaquinone 8 -> Menaquinol 8 + Pyruvate | cytosol | 1.1.2.3 | WP_078591730.1 or (WP_031511322.1 and WP_031511323.1 and WP_031511324.1) | -
NADH dehydrogenase (menaquinone-8 & 0 protons) | H+ + Menaquinone 8 + NADH -> Menaquinol 8 + NAD+ | cytosol | - | WP_031508055.1 or WP_078591970.1 | -
NADH dehydrogenase (ubiquinone-8 ) | H+ + NADH + Ubiquinone-8 -> NAD+ + Ubiquinol-8 | cytosol | - | WP_078591970.1 | -
NADH dehydrogenase (demethylmenaquinone-8 & 0 protons) | 2-Demethylmenaquinone 8 + H+ + NADH -> 2-Demethylmenaquinol 8 + NAD+ | cytosol | - | WP_078591970.1 | -
NADPH Quinone Reductase (Ubiquinone-8) | H+ + NADPH + Ubiquinone-8 -> NADP+ + Ubiquinol-8 | cytosol | - | WP_031508212.1 or WP_031510309.1 | -
NADPH Quinone Reductase (Menaquinone-8) | H+ + Menaquinone 8 + NADPH -> Menaquinol 8 + NADP+ | cytosol | - | WP_031508055.1 | -
QRr | H+ + NADPH + Ubiquinone -> NADP+ + Ubiquinol | cytosol | - | WP_031509109.1 | -
Thioredoxin reductase (NADPH) | H+ + NADPH + Oxidized thioredoxin -> NADP+ + Reduced thioredoxin | cytosol | 1.8.1.9 | WP_031509592.1 or WP_031509647.1 or WP_031511039.1 or WP_051717798.1 | -
CYO1a | 2 H+ [cytosol] + 2 Ferricytochrome c [cytosol] + Ubiquinol [cytosol] -> 2 H+ [extracellular space] + 2 Ferrocytochrome c C42H53FeN8O6S2 [cytosol] + Ubiquinone [cytosol] | several | - | WP_031506528.1 and WP_031506529.1 and WP_031506530.1 | -
CYO1b | 0.5 O2 + 2 Ferrocytochrome c C42H53FeN8O6S2 -> H2O + 2 Ferricytochrome c | cytosol | - | WP_031506526.1 and WP_031506791.1 and WP_031510148.1 and WP_037731822.1 | -

Subsystem: Oxidative Phosphorylation